Pathway: Riboflavin metabolism - Pelosinus sp. UFO1
KEGG pathway puf00740
Organism: Pelosinus sp. UFO1 (Prokaryotes > Bacteria > other Bacillota > Pelosinus)
Projected from a reference pathway through KEGG orthologs, so not all of it need apply to this organism.
Class: Metabolism > Metabolism of cofactors and vitamins

Riboflavin biosynthesis, plants and bacteria, GTP => riboflavin/FMN/FAD (module M00125, partly present)
Step 1: GTP => 2,5-Diamino-6-(5-phospho-D-ribosylamino)pyrimidin-4(3H)-one. GTP + 4 H2O <=> Formate + 2,5-Diamino-6-(5-phospho-D-ribosylamino)pyrimidin-4(3H)-one + 2 Orthophosphate (R00425, EC 3.5.4.25). Catalysed by 3,4-dihydroxy 2-butanone 4-phosphate synthase / GTP cyclohydrolase II: UFO1_2376.
Step 2: 2,5-Diamino-6-(5-phospho-D-ribosylamino)pyrimidin-4(3H)-one => 5-Amino-6-(5'-phosphoribosylamino)uracil. 2,5-Diamino-6-(5-phospho-D-ribosylamino)pyrimidin-4(3H)-one + H2O <=> 5-Amino-6-(5'-phosphoribosylamino)uracil + Ammonia (R03459, EC 3.5.4.26). Catalysed by diaminohydroxyphosphoribosylaminopyrimidine deaminase / 5-amino-6-(5-phosphoribosylamino)uracil reductase: UFO1_2378.
Step 3: 5-Amino-6-(5'-phosphoribosylamino)uracil => 5-Amino-6-(5'-phospho-D-ribitylamino)uracil. 5-Amino-6-(5'-phospho-D-ribitylamino)uracil + NADP+ <=> 5-Amino-6-(5'-phosphoribosylamino)uracil + NADPH + H+ (R03458, EC 1.1.1.193). Catalysed by diaminohydroxyphosphoribosylaminopyrimidine deaminase / 5-amino-6-(5-phosphoribosylamino)uracil reductase: UFO1_2378.
Step 4: 5-Amino-6-(5'-phospho-D-ribitylamino)uracil => 5-Amino-6-(1-D-ribitylamino)uracil. Reaction R07280. No gene is listed for this step.
Step 5: New starting compound: D-Ribulose 5-phosphate => L-3,4-Dihydroxybutan-2-one 4-phosphate. D-Ribulose 5-phosphate <=> L-3,4-Dihydroxybutan-2-one 4-phosphate + Formate (R07281, EC 4.1.99.12). Catalysed by 3,4-dihydroxy 2-butanone 4-phosphate synthase: UFO1_3000; 3,4-dihydroxy 2-butanone 4-phosphate synthase / GTP cyclohydrolase II: UFO1_2376.
Step 6: 5-Amino-6-(1-D-ribitylamino)uracil + L-3,4-Dihydroxybutan-2-one 4-phosphate => 6,7-Dimethyl-8-(D-ribityl)lumazine. 5-Amino-6-(1-D-ribitylamino)uracil + L-3,4-Dihydroxybutan-2-one 4-phosphate <=> 6,7-Dimethyl-8-(D-ribityl)lumazine + 2 H2O + Orthophosphate (R04457, EC 2.5.1.78). Catalysed by 6,7-dimethyl-8-ribityllumazine synthase: UFO1_2375.
Step 7: 6,7-Dimethyl-8-(D-ribityl)lumazine => Riboflavin. 2 6,7-Dimethyl-8-(D-ribityl)lumazine <=> Riboflavin + 5-Amino-6-(1-D-ribitylamino)uracil (R00066, EC 2.5.1.9). Catalysed by riboflavin synthase: UFO1_2377.
Step 8: Riboflavin => FMN. ATP + Riboflavin <=> ADP + FMN (R00549, EC 2.7.1.26). Catalysed by riboflavin kinase / FMN adenylyltransferase: UFO1_2196.
Step 9: FMN => FAD. ATP + FMN <=> Diphosphate + FAD (R00161, EC 2.7.7.2). Catalysed by riboflavin kinase / FMN adenylyltransferase: UFO1_2196.

Further reactions
  FMN => Reduced FMN. Reduced FMN + NAD+ <=> FMN + NADH + H+ (R05705, EC 1.5.1.39). Catalysed by FMN reductase [NAD(P)H]: UFO1_1217.
  Dimethylallyl phosphate + Reduced FMN => Prenylated FMNH2. Dimethylallyl phosphate + Reduced FMN <=> Prenylated FMNH2 + Orthophosphate (R11225, EC 2.5.1.129). Catalysed by flavin prenyltransferase: UFO1_2088.
  FMN => Reduced FMN. Reduced FMN + NADP+ <=> FMN + NADPH + H+ (R05706, EC 1.5.1.39). Catalysed by FMN reductase [NAD(P)H]: UFO1_1217.
  Dimethylallyl diphosphate => Dimethylallyl phosphate. Dimethylallyl diphosphate + H2O <=> Dimethylallyl phosphate + Orthophosphate (R12896, EC 3.6.1.-). Catalysed by ADP-ribose diphosphatase: UFO1_1967.
  Prenol => Dimethylallyl phosphate. Prenol + ATP <=> Dimethylallyl phosphate + ADP (R12897, EC 2.7.1.-). Catalysed by hydroxyethylthiazole kinase: UFO1_3218, UFO1_3644.
